One subsystem of Path2Models BMID000000140760, a genome-scale metabolic model of Methanosaeta thermophila (strain DSM 6194 / PT): 11 reactions and 8 genes.
The model assigns no subsystems; reactions are grouped by the KEGG pathway of their KEGG reaction, so a group may be only a fragment of its pathway. Arrows are two-way because the pipeline did not curate directions.

reaction | equation | compartment | EC | gene rule | PMID
UTP:alpha-D-glucose-1-phosphate uridylyltransferase | H(+) + diphosphate(3-) + UDP-D-glucose(2-) <-> H(+) + UTP (3-) + alpha-D-glucose 1-phosphate(2-) | intracellular | 2.7.7.9 | galU or MetaCyc_GHKI_1113_MONOMER | -
UDP-glucose:alpha-D-galactose-1-phosphate uridylyltransferase | alpha-D-galactose 1-phosphate(2-) + UDP-D-glucose(2-) <-> alpha-D-glucose 1-phosphate(2-) + UDP-alpha-D-galactose | intracellular | 2.7.7.12 | MTHE_RS08125 | -
alpha-D-Glucose 1-phosphate 1,6-phosphomutase | alpha-D-glucose 6-phosphate(2-) <-> alpha-D-glucose 1-phosphate(2-) | intracellular | 5.4.2.10, 5.4.2.2, 5.4.2.5, 5.4.2.6, 5.4.2.8 | MetaCyc_GHKI_1296_MONOMER | -
UDP-glucose 4-epimerase | UDP-D-glucose(2-) <-> UDP-alpha-D-galactose | intracellular | 5.1.3.2 | MTHE_RS00710 or MTHE_RS01420 | -
UTP:alpha-D-galactose-1-phosphate uridylyltransferase | H(+) + diphosphate(3-) + UDP-alpha-D-galactose <-> H(+) + UTP (3-) + alpha-D-galactose 1-phosphate(2-) | intracellular | 2.7.7.10 | MTHE_RS08125 | -
UTP:D-Tagatose 6-phosphate 1-phosphotransferase | 2 H(+) + D-tagatose 1,6-bisphosphate + UDP <-> UTP (3-) + D-tagatofuranose 6-phosphate(2-) | intracellular | 2.7.1.11 | pfkB | -
ATP:D-tagatose-6-phosphate 1-phosphotransferase | H(+) + D-tagatose 1,6-bisphosphate + ADP <-> ATP + D-tagatofuranose 6-phosphate(2-) | intracellular | 2.7.1.11, 2.7.1.144, 2.7.1.145, 2.7.1.56 | pfkB | -
CTP:D-Tagatose 6-phosphate 1-phosphotransferase | 2 H(+) + D-tagatose 1,6-bisphosphate + CDP <-> CTP(3-) + D-tagatofuranose 6-phosphate(2-) | intracellular | 2.7.1.11 | pfkB | -
ITP:D-Tagatose 6-phosphate 1-phosphotransferase | 2 H(+) + D-tagatose 1,6-bisphosphate + IDP <-> ITP(3-) + D-tagatofuranose 6-phosphate(2-) | intracellular | 2.7.1.11 | pfkB | -
ATP:alpha-D-glucose 6-phosphotransferase | H(+) + alpha-D-glucose 6-phosphate(2-) + ADP <-> ATP + alpha-D-glucose | intracellular | 2.7.1.1, 2.7.1.2 | MTHE_RS06320 | -
alpha-D-Glucose 6-phosphate phosphohydrolase | H2O + alpha-D-glucose 6-phosphate(2-) <-> phosphate + alpha-D-glucose | intracellular | 3.1.3.9 | MTHE_RS06320 | -

Genes: galU, MetaCyc_GHKI_1113_MONOMER, pfkB, MTHE_RS00710, MTHE_RS01420, MTHE_RS08125, MTHE_RS06320, MetaCyc_GHKI_1296_MONOMER

Subsystem: Galactose metabolism